Organism: Oropetium thomaeum
Source: MapMan bin assignment (PLAZA 5.0)

Genes assigned to this bin (2):
- Ot_Chr1_g04395
- Ot_Chr2_g15781

MapMan bin: Protein biosynthesis > aminoacyl-tRNA synthetase activities > isoleucine-tRNA ligase
Identifier: 17.2.11
Parent bin: Protein biosynthesis > aminoacyl-tRNA synthetase activities
